Organism: Glycine max
Source: MapMan bin assignment (MapMan store resource 533)

Genes assigned to this bin (2):
- LOC100788421 (alpha-glucan water dikinase, chloroplastic)
- LOC100802675 (alpha-glucan water dikinase, chloroplastic)

MapMan bin: Carbohydrate metabolism > starch metabolism > degradation > phosphorylation > glucan, water dikinase (GWD)
Identifier: 3.2.3.1.1
Parent bin: Carbohydrate metabolism > starch metabolism > degradation > phosphorylation
